Organism: Trifolium pratense
Source: MapMan bin assignment (PLAZA 5.0)

Genes assigned to this bin (2):
- TPR.G12895
- TPR.G16949

MapMan bin: RNA processing > mRNA sequestration > ribonuclease (TSN)
Identifier: 16.8.5
Parent bin: RNA processing > mRNA sequestration
